UMP biosynthesis via salvage pathway in Glycomyces artemisiae

Class: Pyrimidine metabolism. Proteins placed by automatic annotation (unreviewed entries).

Sub-pathway: UMP from uracil
Step 1 of 1: uracil phosphoribosyltransferase (EC 2.4.2.9). Genes: B0I28_104124 (A0A2T0UM10)
  UMP + diphosphate = 5-phospho-alpha-D-ribose 1-diphosphate + uracil [RHEA:13017]
